# Porphyrin metabolism - Pseudomonas wayambapalatensis
KEGG pathway pwy00860
Organism: Pseudomonas wayambapalatensis (Prokaryotes > Bacteria > other Gammaproteobacteria > Pseudomonas)
Projected from a reference pathway through KEGG orthologs, so not all of it need apply to this organism.
Class: Metabolism > Metabolism of cofactors and vitamins

Porphyrins are a group of chemical compounds with the backbone ring structure consisting of four linked pyrrole units. Metal complexes of porphyrins, as well as those of corrinoids with the one-carbon shorter ring structure, play important biological roles. They include iron-containing heme, magnesium-containing chlorophyll, nickel-containing coenzyme F430 and cobalt-containing cobamide (such as vitamin B12 coenzyme) as shown in this map.

## Cobalamin biosynthesis, cobyrinate a,c-diamide => cobalamin (module M00122, complete in this genome)
(1) Cob(II)yrinate a,c diamide => Adenosyl cobyrinate a,c diamide. 2 ATP + 2 Cob(II)yrinate a,c diamide + [Reduced NADPH---hemoprotein reductase] <=> 2 Triphosphate + 2 Adenosyl cobyrinate a,c diamide + [Oxidized NADPH---hemoprotein reductase] (R12184, EC 2.5.1.17). Catalysed by cob(I)alamin adenosyltransferase: HU734_005790; cob(I)alamin adenosyltransferase: cobO (HU734_007110).
(2) Adenosyl cobyrinate a,c diamide => Adenosyl cobyrinate hexaamide. Adenosyl cobyrinate a,c diamide + 4 L-Glutamine + 4 ATP + 4 H2O <=> Adenosyl cobyrinate hexaamide + 4 L-Glutamate + 4 Orthophosphate + 4 ADP (R05225, EC 6.3.5.10). Catalysed by adenosylcobyric acid synthase: HU734_007135.
(3) Adenosyl cobyrinate hexaamide => Adenosyl cobinamide. ATP + Adenosyl cobyrinate hexaamide + (R)-1-Aminopropan-2-ol <=> ADP + Orthophosphate + Adenosyl cobinamide (R07302, EC 6.3.1.10). Catalysed by cobalamin biosynthesis protein CobC: cobD (HU734_007130); adenosylcobinamide-phosphate synthase: cbiB (HU734_007125).
(4) Adenosyl cobinamide => Adenosyl cobinamide phosphate. Adenosyl cobinamide + ATP <=> Adenosyl cobinamide phosphate + ADP (R05221, EC 2.7.1.156). Catalysed by adenosylcobinamide kinase / adenosylcobinamide-phosphate guanylyltransferase: cobU (HU734_007140). Alternatively: Adenosyl cobinamide + GTP <=> Adenosyl cobinamide phosphate + GDP (R06558, EC 2.7.1.156). Catalysed by adenosylcobinamide kinase / adenosylcobinamide-phosphate guanylyltransferase: cobU.
  Alternative to steps 3-4: Adenosyl cobyrinate hexaamide => Adenosyl cobinamide phosphate. Adenosyl cobyrinate hexaamide + D-1-Aminopropan-2-ol O-phosphate + ATP <=> Adenosyl cobinamide phosphate + ADP + Orthophosphate (R06529, EC 6.3.1.10). Catalysed by cobalamin biosynthesis protein CobC: cobD; adenosylcobinamide-phosphate synthase: cbiB.
(5) Adenosyl cobinamide phosphate => Adenosine-GDP-cobinamide. Adenosyl cobinamide phosphate + GTP <=> Adenosine-GDP-cobinamide + Diphosphate (R05222, EC 2.7.7.62). Catalysed by adenosylcobinamide kinase / adenosylcobinamide-phosphate guanylyltransferase: cobU.
(6) New starting compound: Dimethylbenzimidazole => N1-(5-Phospho-alpha-D-ribosyl)-5,6-dimethylbenzimidazole. Nicotinate D-ribonucleotide + Dimethylbenzimidazole <=> Nicotinate + N1-(5-Phospho-alpha-D-ribosyl)-5,6-dimethylbenzimidazole + H+ (R04148, EC 2.4.2.21). Catalysed by nicotinate-nucleotide--dimethylbenzimidazole phosphoribosyltransferase: cobT (HU734_007145).
(7) N1-(5-Phospho-alpha-D-ribosyl)-5,6-dimethylbenzimidazole => alpha-Ribazole. N1-(5-Phospho-alpha-D-ribosyl)-5,6-dimethylbenzimidazole + H2O <=> alpha-Ribazole + Orthophosphate (R04594, EC 3.1.3.73). Catalysed by alpha-ribazole phosphatase: HU734_007150.
(8) Adenosine-GDP-cobinamide + alpha-Ribazole => Cobamide coenzyme. Cobamide coenzyme + GMP <=> Adenosine-GDP-cobinamide + alpha-Ribazole (R05223, EC 2.7.8.26). Catalysed by adenosylcobinamide-GDP ribazoletransferase: HU734_007155.

## Cobalamin biosynthesis, anaerobic, uroporphyrinogen III => sirohydrochlorin => cobyrinate a,c-diamide (module M00924, partly present)
(1) Uroporphyrinogen III => Precorrin 2. 2 S-Adenosyl-L-methionine + Uroporphyrinogen III <=> 2 S-Adenosyl-L-homocysteine + Precorrin 2 (R03194, EC 2.1.1.107). Catalysed by uroporphyrin-III C-methyltransferase / precorrin-2 dehydrogenase / sirohydrochlorin ferrochelatase: cysG (HU734_016425).
(2) Precorrin 2 => Sirohydrochlorin. Precorrin 2 + NAD+ <=> Sirohydrochlorin + NADH + H+ (R03947, EC 1.3.1.76). Catalysed by uroporphyrin-III C-methyltransferase / precorrin-2 dehydrogenase / sirohydrochlorin ferrochelatase: cysG.
(3) Sirohydrochlorin => Cobalt-sirohydrochlorin. Reaction R05807. No gene is listed for this step.
(4) Cobalt-sirohydrochlorin => Cobalt-factor III. Cobalt-sirohydrochlorin + S-Adenosyl-L-methionine <=> Cobalt-factor III + S-Adenosyl-L-homocysteine (R05808, EC 2.1.1.151). Catalysed by precorrin-2/cobalt-factor-2 C20-methyltransferase: HU734_003875.
(5) Cobalt-factor III => Cobalt-precorrin 4. S-Adenosyl-L-methionine + Cobalt-factor III + Reduced acceptor <=> S-Adenosyl-L-homocysteine + Cobalt-precorrin 4 + Acceptor (R11580, EC 2.1.1.272). Catalysed by cobalt-precorrin 5A hydrolase / cobalt-factor III methyltransferase / precorrin-3B C17-methyltransferase: cobJ (HU734_003880).
(6) Cobalt-precorrin 4 => Cobalt-precorrin 5A. Cobalt-precorrin 4 + S-Adenosyl-L-methionine <=> Cobalt-precorrin 5A + S-Adenosyl-L-homocysteine (R05810, EC 2.1.1.271). Catalysed by precorrin-4/cobalt-precorrin-4 C11-methyltransferase: cobM (HU734_014575).
(7) Cobalt-precorrin 5A => Cobalt-precorrin 5B. Cobalt-precorrin 5A + H2O <=> Cobalt-precorrin 5B + Acetaldehyde (R07772, EC 3.7.1.12). Catalysed by cobalt-precorrin 5A hydrolase / cobalt-factor III methyltransferase / precorrin-3B C17-methyltransferase: cobJ.
(8) Cobalt-precorrin 5B => Cobalt-precorrin 6. Cobalt-precorrin 5B + S-Adenosyl-L-methionine <=> Cobalt-precorrin 6 + S-Adenosyl-L-homocysteine (R07773, EC 2.1.1.195). Catalysed by cobalt-precorrin-5B (C1)-methyltransferase: HU734_003855.
(9) Cobalt-precorrin 6 => Cobalt-dihydro-precorrin 6. Cobalt-precorrin 6 + NADH + H+ <=> Cobalt-dihydro-precorrin 6 + NAD+ (R05812, EC 1.3.1.106). Catalysed by precorrin-6A/cobalt-precorrin-6A reductase: HU734_003850.
(10) Cobalt-dihydro-precorrin 6 => Cobalt-precorrin 7. Cobalt-dihydro-precorrin 6 + S-Adenosyl-L-methionine <=> Cobalt-precorrin 7 + S-Adenosyl-L-homocysteine + CO2 (R07774, EC 2.1.1.196). Catalysed by precorrin-6B C5,15-methyltransferase / cobalt-precorrin-6B C5,C15-methyltransferase: cbiE (HU734_003860).
(11) Cobalt-precorrin 7 => Cobalt-precorrin 8. Cobalt-precorrin 7 + S-Adenosyl-L-methionine <=> Cobalt-precorrin 8 + S-Adenosyl-L-homocysteine (R07775, EC 2.1.1.289). Catalysed by precorrin-6B C5,15-methyltransferase / cobalt-precorrin-6B C5,C15-methyltransferase: cbiE.
(12) Cobalt-precorrin 8 <=> Cobyrinate (R05814, EC 5.4.99.60). Catalysed by precorrin-8X/cobalt-precorrin-8 methylmutase: HU734_003870.
(13) Cobyrinate => Cob(II)yrinate a,c diamide. Cobyrinate + 2 L-Glutamine + 2 ATP + 2 H2O <=> Cob(II)yrinate a,c diamide + 2 L-Glutamate + 2 ADP + 2 Orthophosphate (R05815, EC 6.3.5.11). Catalysed by cobyrinic acid a,c-diamide synthase: HU734_007115.

## Cobalamin biosynthesis, aerobic, uroporphyrinogen III => precorrin 2 => cobyrinate a,c-diamide (module M00925, partly present)
(1) Uroporphyrinogen III => Precorrin 2. Reaction R03194 (cysG), as in step 1 of module M00924.
(2) Precorrin 2 => Precorrin 3A. S-Adenosyl-L-methionine + Precorrin 2 <=> S-Adenosyl-L-homocysteine + Precorrin 3A + H+ (R03948, EC 2.1.1.130). Catalysed by precorrin-2/cobalt-factor-2 C20-methyltransferase: HU734_003875.
(3) Precorrin 3A => Precorrin 3B. Precorrin 3A + Oxygen + NADH + H+ <=> Precorrin 3B + NAD+ + H2O (R05217, EC 1.14.13.83). Catalysed by precorrin-3B synthase: cobG (HU734_003865).
(4) Precorrin 3B => Precorrin 4. S-Adenosyl-L-methionine + Precorrin 3B <=> S-Adenosyl-L-homocysteine + Precorrin 4 (R05180, EC 2.1.1.131). Catalysed by cobalt-precorrin 5A hydrolase / cobalt-factor III methyltransferase / precorrin-3B C17-methyltransferase: cobJ.
(5) Precorrin 4 => Precorrin 5. S-Adenosyl-L-methionine + Precorrin 4 <=> S-Adenosyl-L-homocysteine + Precorrin 5 (R05181, EC 2.1.1.133). Catalysed by precorrin-4/cobalt-precorrin-4 C11-methyltransferase: cobM.
(6) Precorrin 5 => Precorrin 6X. Precorrin 6X + Acetate + S-Adenosyl-L-homocysteine <=> Precorrin 5 + S-Adenosyl-L-methionine + H2O (R05219, EC 2.1.1.152). Catalysed by precorrin-6A synthase: cobF (HU734_012845).
(7) Precorrin 6X => Precorrin 6Y. Precorrin 6Y + NADP+ <=> Precorrin 6X + NADPH + H+ (R05150, EC 1.3.1.54). Catalysed by precorrin-6A/cobalt-precorrin-6A reductase: HU734_003850.
(8) Precorrin 6Y => Precorrin 8X. 2 S-Adenosyl-L-methionine + Precorrin 6Y <=> 2 S-Adenosyl-L-homocysteine + Precorrin 8X + CO2 (R05149, EC 2.1.1.132). Catalysed by precorrin-6B C5,15-methyltransferase / cobalt-precorrin-6B C5,C15-methyltransferase: cbiE.
(9) Precorrin 8X <=> Hydrogenobyrinate (R05177, EC 5.4.99.61). Catalysed by precorrin-8X/cobalt-precorrin-8 methylmutase: HU734_003870.
(10) Hydrogenobyrinate => Hydrogenobyrinate a,c diamide. Hydrogenobyrinate + 2 L-Glutamine + 2 ATP + 2 H2O <=> Hydrogenobyrinate a,c diamide + 2 Orthophosphate + 2 L-Glutamate + 2 ADP (R05224, EC 6.3.5.9). Catalysed by cobyrinic acid a,c-diamide synthase: HU734_007115.
(11) Hydrogenobyrinate a,c diamide => Cob(II)yrinate a,c diamide. Hydrogenobyrinate a,c diamide + Cobalt ion + ATP + H2O <=> Cob(II)yrinate a,c diamide + Orthophosphate + ADP + H+ (R05227, EC 6.6.1.2). Catalysed by cobaltochelatase CobN: cobN (HU734_015700).

## Heme biosynthesis, plants and bacteria, glutamate => heme (module M00121, partly present)
(1) L-Glutamate => L-Glutamyl-tRNA(Glu). tRNA(Glu) + L-Glutamate + ATP <=> L-Glutamyl-tRNA(Glu) + Diphosphate + AMP (R05578, EC 6.1.1.17). Catalysed by glutamyl-tRNA synthetase: gltX (HU734_018130).
(2) L-Glutamyl-tRNA(Glu) => (S)-4-Amino-5-oxopentanoate. L-Glutamyl-tRNA(Glu) + NADPH + H+ <=> (S)-4-Amino-5-oxopentanoate + tRNA(Glu) + NADP+ (R04109, EC 1.2.1.70). Catalysed by glutamyl-tRNA reductase: hemA (HU734_021790).
(3) (S)-4-Amino-5-oxopentanoate => 5-Aminolevulinate. 5-Aminolevulinate <=> (S)-4-Amino-5-oxopentanoate (R02272, EC 5.4.3.8). Catalysed by glutamate-1-semialdehyde 2,1-aminomutase: hemL (HU734_022890).
(4) 5-Aminolevulinate => Porphobilinogen. 2 5-Aminolevulinate <=> Porphobilinogen + 2 H2O (R00036, EC 4.2.1.24). Catalysed by porphobilinogen synthase: hemB (HU734_000155).
(5) Porphobilinogen => Hydroxymethylbilane. Reaction R00084. No gene is listed for this step.
(6) Hydroxymethylbilane => Uroporphyrinogen III. Reaction R03165. No gene is listed for this step.
(7) Uroporphyrinogen III => Coproporphyrinogen III. Uroporphyrinogen III <=> Coproporphyrinogen III + 4 CO2 (R03197, EC 4.1.1.37). Catalysed by uroporphyrinogen decarboxylase: hemE (HU734_002245).
(8) Coproporphyrinogen III => Protoporphyrinogen IX. Coproporphyrinogen III + Oxygen <=> Protoporphyrinogen IX + 2 CO2 + 2 H2O (R03220, EC 1.3.3.3). Catalysed by coproporphyrinogen III oxidase: hemF (HU734_000745). Alternatively: Coproporphyrinogen III + 2 S-Adenosyl-L-methionine <=> Protoporphyrinogen IX + 2 CO2 + 2 L-Methionine + 2 5'-Deoxyadenosine (R06895, EC 1.3.98.3). Catalysed by oxygen-independent coproporphyrinogen III oxidase: hemN (HU734_008835).
(9) Protoporphyrinogen IX => Protoporphyrin. Reaction R03222 or R09489 or R12605. No gene is listed for this step.
(10) Protoporphyrin => Heme. Protoporphyrin + Fe2+ <=> Heme + 2 H+ (R00310, EC 4.98.1.1). Catalysed by protoporphyrin/coproporphyrin ferrochelatase: hemH (HU734_021730).

## Further reactions
  Coproporphyrin III => Fe-coproporphyrin III. Fe-coproporphyrin III + 2 H+ <=> Coproporphyrin III + Fe2+ (R11329, EC 4.99.1.9). Catalysed by protoporphyrin/coproporphyrin ferrochelatase: hemH.
  Sirohydrochlorin => Siroheme. Siroheme + 2 H+ <=> Fe2+ + Sirohydrochlorin (R02864, EC 4.99.1.4). Catalysed by uroporphyrin-III C-methyltransferase / precorrin-2 dehydrogenase / sirohydrochlorin ferrochelatase: cysG.
  Cob(I)yrinate a,c diamide => Adenosyl cobyrinate a,c diamide. Cob(I)yrinate a,c diamide + ATP <=> Adenosyl cobyrinate a,c diamide + Triphosphate (R05220, EC 2.5.1.17). Catalysed by cob(I)alamin adenosyltransferase: HU734_005790; cob(I)alamin adenosyltransferase: cobO.
  Uroporphyrinogen I => Coproporphyrinogen I. Uroporphyrinogen I <=> Coproporphyrinogen I + 4 CO2 (R04972, EC 4.1.1.37). Catalysed by uroporphyrinogen decarboxylase: hemE.
  Protoporphyrin => Magnesium protoporphyrin. ATP + Protoporphyrin + Magnesium cation + H2O <=> ADP + Orthophosphate + Magnesium protoporphyrin + 2 H+ (R03877, EC 6.6.1.1). Catalysed by magnesium chelatase subunit I: HU734_015695.
  Fe2+ => Fe3+. Oxygen + 4 Fe2+ + 4 H+ <=> 4 Fe3+ + 2 H2O (R00078, EC 1.16.3.1). Catalysed by bacterioferritin: HU734_003725, bfr (HU734_019795), bfr (HU734_023490).
  Heme => Heme O. Heme + H2O + trans,trans-Farnesyl diphosphate <=> Heme O + Diphosphate (R07411, EC 2.5.1.141). Catalysed by heme o synthase: cyoE (HU734_000545), cyoE (HU734_004985).
  Heme O => Heme A. Heme O + H2O + 2 Acceptor <=> Heme A + 2 Reduced acceptor (R07412, EC 1.17.99.9). Catalysed by heme a synthase: HU734_000550.
  Heme => Biliverdin-IX-delta + Fe2+. Heme + 3 Reduced acceptor + 3 Oxygen <=> Biliverdin-IX-delta + CO + Fe2+ + 3 Acceptor + 3 H2O (R11816, EC 1.14.99.58). Catalysed by heme oxygenase (biliverdin-IX-beta and delta-forming): HU734_020750; heme oxygenase (biliverdin-IX-beta and delta-forming): HU734_005835.
  Heme => Biliverdin-IX-beta + Fe2+. Heme + 3 Reduced acceptor + 3 Oxygen <=> Biliverdin-IX-beta + CO + Fe2+ + 3 Acceptor + 3 H2O (R11817, EC 1.14.99.58). Catalysed by heme oxygenase (biliverdin-IX-beta and delta-forming): HU734_020750; heme oxygenase (biliverdin-IX-beta and delta-forming): HU734_005835.
  Cob(I)alamin => Cobamide coenzyme. ATP + Cob(I)alamin <=> Triphosphate + Cobamide coenzyme (R01492, EC 2.5.1.17). Catalysed by cob(I)alamin adenosyltransferase: HU734_005790; cob(I)alamin adenosyltransferase: cobO.
  Cobinamide => Adenosyl cobinamide. ATP + Cobinamide <=> Triphosphate + Adenosyl cobinamide (R07268, EC 2.5.1.17). Catalysed by cob(I)alamin adenosyltransferase: HU734_005790; cob(I)alamin adenosyltransferase: cobO.

## Modules complete in this genome
  Cobalamin biosynthesis, cobyrinate a,c-diamide => cobalamin (M00122)
